AGORA2 Corynebacterium variabile DSM 44702: genome-scale metabolic model of Corynebacterium variabile DSM 44702 (version 2.01)
AGORA2 reconstructs the metabolism of human-associated microbes: drafts from KBase/ModelSEED refined with the DEMETER pipeline (Heinken et al. 2023, PMID 36658342).

The model has 1093 reactions, 1024 metabolites and 721 genes. Metabolites by compartment: cytosol 904, extracellular space 120.

Subsystems (reactions, genes):
- Transport, extracellular: 130, 86
- Exchange/demand reaction: 129, 101
- Glycerophospholipid metabolism: 118, 14
- Fatty acid synthesis: 56, 25
- Cell wall biosynthesis: 54, 16
- Nucleotide interconversion: 44, 28
- Valine, leucine, and isoleucine metabolism: 35, 37
- Glycolysis/gluconeogenesis: 27, 36
- Folate metabolism: 21, 16
- Reactions with no subsystem: 21, 24
- Arginine and proline metabolism: 20, 23
- Methionine and cysteine metabolism: 20, 19
- Ubiquinone and other terpenoid-quinone biosynthesis: 19, 8
- Glycine, serine, alanine, and threonine metabolism: 19, 20
- Citric acid cycle: 18, 9
- Pyruvate metabolism: 18, 26
- Peptide metabolism: 18, 6
- Pentose phosphate pathway: 18, 15
- NAD metabolism: 15, 11
- Purine catabolism: 14, 13
- Histidine metabolism: 13, 18
- Purine synthesis: 12, 13
- Vitamin B12 metabolism: 11, 4
- Vitamin B2 metabolism: 11, 9
- Terpenoid backbone biosynthesis: 11, 5
- Butanoate metabolism: 10, 17
- CoA synthesis: 10, 9
- Thiamine metabolism: 10, 13
- Starch and sucrose metabolism: 10, 7
- Heme synthesis: 10, 11
- Glutamate metabolism: 9, 13
- Pyrimidine synthesis: 9, 12
- Phenylalanine metabolism: 9, 9
- Propanoate metabolism: 8, 16
- Tryptophan metabolism: 8, 12
- Aminosugar metabolism: 8, 6
- Vitamin B6 metabolism: 7, 6
- Alanine and aspartate metabolism: 7, 10
- Glyoxylate and dicarboxylate metabolism: 7, 8
- Sulfur metabolism: 7, 8
- Fatty acid oxidation: 6, 6
- Pyrimidine catabolism: 6, 5
- Beta-alanine metabolism: 5, 7
- Biotin metabolism: 5, 7
- Lysine metabolism: 5, 4
- Squalene and cholesterol synthesis: 5, 6
- Fructose and mannose metabolism: 5, 6
- Inositol phosphate metabolism: 5, 3
- Urea cycle: 4, 4
- Cholesterol metabolism: 4, 2
- Galactose metabolism: 4, 4
- Nucleotide salvage pathway: 3, 4
- Glutathione metabolism: 3, 7
- Tyrosine metabolism: 3, 7
- ROS detoxification: 3, 5
- Unassigned: 3, 2
- Aminobenzoate degradation: 2, 2
- Drug metabolism: 2, 2
- Benzoate degradation: 2, 2
- Nucleotide sugar metabolism: 2, 2
- tRNA Charging: 2, 2
- Ascorbate and aldarate metabolism: 2, 1
- Nitrogen metabolism: 2, 2
- Others: 2, 4
- Carbon fixation pathways in prokaryotes: 1, 4
- Pentose and glucuronate interconversions: 1, 3
- Tetrahydrobiopterin metabolism: 1, 1
- Miscellaneous: 1, 1
- Oxidative phosphorylation: 1, 1
- Lipoate metabolism: 1, 1
- Lipopolysaccharide biosynthesis: 1, 1